Organism: Nyctibius bracteatus. Proteins placed by automatic annotation (unreviewed entries).

Member: deoxyhypusine monooxygenase (EC 1.14.99.29). Genes: Dohh (NYCBRA_R07170, A0A7K8TKR4)
  [eIF5A protein]-deoxyhypusine + AH2 + O2 = [eIF5A protein]-hypusine + A + H2O [RHEA:14101]

Pathway: eIF5A hypusination (protein modification) in Nyctibius bracteatus.
